A KEGG organism pathway
Organism: Segatella hominis (Prokaryotes > Bacteria > Bacteroidota > Segatella)
The steps and any description are KEGG's general ones. This genome's genes are matched to them by orthology.
Only part of this genome's gene assignments is listed here.

## Reaction sequence 1 (genes listed for only part of it)
1. Oxaloacetate => Phosphoenolpyruvate. ATP + Oxaloacetate <=> ADP + Phosphoenolpyruvate + CO2 (R00341, EC 4.1.1.49). Catalysed by phosphoenolpyruvate carboxykinase (ATP): pckA (KUA50_011280).
2. Phosphoenolpyruvate <=> 2-Phospho-D-glycerate. 2-Phospho-D-glycerate <=> Phosphoenolpyruvate + H2O (R00658, EC 4.2.1.11). Catalysed by enolase 1/2/3: eno (KUA50_006870).
3. 2-Phospho-D-glycerate <=> 3-Phospho-D-glycerate (R01518, EC 5.4.2.12). Catalysed by 2,3-bisphosphoglycerate-independent phosphoglycerate mutase: gpmI (KUA50_013475); 2,3-bisphosphoglycerate-independent phosphoglycerate mutase: KUA50_005735.
4. 3-Phospho-D-glycerate <=> 3-Phospho-D-glyceroyl phosphate. ATP + 3-Phospho-D-glycerate <=> ADP + 3-Phospho-D-glyceroyl phosphate (R01512, EC 2.7.2.3). Catalysed by phosphoglycerate kinase: KUA50_005745.
5. 3-Phospho-D-glyceroyl phosphate <=> D-Glyceraldehyde 3-phosphate. D-Glyceraldehyde 3-phosphate + Orthophosphate + NAD+ <=> 3-Phospho-D-glyceroyl phosphate + NADH + H+ (R01061, EC 1.2.1.12). Catalysed by glyceraldehyde 3-phosphate dehydrogenase (phosphorylating): gap (KUA50_001575).
6. D-Glyceraldehyde 3-phosphate <=> Glycerone phosphate. Reaction R01015.
7. Glycerone phosphate + D-Glyceraldehyde 3-phosphate <=> D-Fructose 1,6-bisphosphate. D-Fructose 1,6-bisphosphate <=> Glycerone phosphate + D-Glyceraldehyde 3-phosphate (R01068, EC 4.1.2.13). Catalysed by fructose-bisphosphate aldolase, class II: KUA50_014560.
8. D-Fructose 1,6-bisphosphate => D-Fructose 6-phosphate. D-Fructose 1,6-bisphosphate + H2O <=> D-Fructose 6-phosphate + Orthophosphate (R00762, EC 3.1.3.11). Catalysed by fructose-1,6-bisphosphatase III: KUA50_004555.

## Reaction sequence 2 (genes listed for only part of it)
1. alpha-D-Glucose => alpha-D-Glucose 6-phosphate. Reaction R01786 or R02189 or R09085.
2. alpha-D-Glucose 6-phosphate <=> D-Fructose 6-phosphate. Reaction R13199.
3. D-Fructose 6-phosphate => D-Fructose 1,6-bisphosphate. ATP + D-Fructose 6-phosphate <=> ADP + D-Fructose 1,6-bisphosphate (R00756, EC 2.7.1.11). Catalysed by 6-phosphofructokinase 1: pfkA (KUA50_004940).
4. D-Fructose 1,6-bisphosphate <=> Glycerone phosphate + D-Glyceraldehyde 3-phosphate. Reaction R01068 (KUA50_014560), as in step 7 of reaction sequence 1.
5. Glycerone phosphate <=> D-Glyceraldehyde 3-phosphate. Reaction R01015.
6. D-Glyceraldehyde 3-phosphate <=> 3-Phospho-D-glyceroyl phosphate. Reaction R01061 (gap), as in step 5 of reaction sequence 1.
7. 3-Phospho-D-glyceroyl phosphate <=> 3-Phospho-D-glycerate. Reaction R01512 (KUA50_005745), as in step 4 of reaction sequence 1.
8. 3-Phospho-D-glycerate <=> 2-Phospho-D-glycerate. Reaction R01518 (gpmI, KUA50_005735), as in step 3 of reaction sequence 1.
9. 2-Phospho-D-glycerate <=> Phosphoenolpyruvate. Reaction R00658 (eno), as in step 2 of reaction sequence 1.
10. Phosphoenolpyruvate => Pyruvate. ATP + Pyruvate <=> ADP + Phosphoenolpyruvate (R00200, EC 2.7.1.40). Catalysed by pyruvate kinase: pyk (KUA50_002425).

## Further reactions
* Pyruvate <=> Acetyl-CoA. 2 Reduced ferredoxin + Acetyl-CoA + CO2 + 2 H+ <=> 2 Oxidized ferredoxin + Pyruvate + CoA (R01196, EC 1.2.7.1, 1.2.7.11). Catalysed by 2-oxoglutarate/2-oxoacid ferredoxin oxidoreductase subunit alpha: KUA50_008360; 2-oxoglutarate/2-oxoacid ferredoxin oxidoreductase subunit beta: KUA50_008355; pyruvate-ferredoxin/flavodoxin oxidoreductase: nifJ (KUA50_003730).
* Pyruvate <=> Phosphoenolpyruvate. ATP + Pyruvate + Orthophosphate <=> AMP + Phosphoenolpyruvate + Diphosphate (R00206, EC 2.7.9.1). Catalysed by pyruvate, orthophosphate dikinase: ppdK (KUA50_003285).
* Acetate => Acetyl-CoA. ATP + Acetate + CoA <=> AMP + Diphosphate + Acetyl-CoA (R00235, EC 6.2.1.1). Catalysed by acetyl-CoA synthetase: KUA50_013995.
* Ethanol <=> Acetaldehyde. Ethanol + NAD+ <=> Acetaldehyde + NADH + H+ (R00754, EC 1.1.1.1). Catalysed by alcohol dehydrogenase: KUA50_016545.
* D-Glucose 1-phosphate <=> alpha-D-Glucose 6-phosphate (R00959, EC 5.4.2.2). Catalysed by phosphoglucomutase: KUA50_006480.

Name of this pathway: Glycolysis / Gluconeogenesis - Segatella hominis
KEGG pathway shoi00010
Class: Metabolism > Carbohydrate metabolism

## Modules complete in this genome
* Pyruvate oxidation, pyruvate => acetyl-CoA (M00307)
